A KEGG organism pathway
Organism: Brevundimonas vancanneytii (Prokaryotes > Bacteria > Alphaproteobacteria > Brevundimonas)
Genes are placed on KEGG's reference pathway by orthology. The organism may not use every step.

Genes:
- mutS (NCTC9239_03393): DNA mismatch repair protein mutS [K03555]
- pcrA (NCTC9239_01307): ATP-dependent DNA helicase pcrA [K03657; EC 5.6.2.4]
- xseA (NCTC9239_00588): Exodeoxyribonuclease 7 large subunit [K03601; EC 3.1.11.6]
- xseB (NCTC9239_02381): Exodeoxyribonuclease 7 small subunit [K03602; EC 3.1.11.6]
- recJ (NCTC9239_01229): Single-stranded-DNA-specific exonuclease recJ [K07462; EC 3.1.-.-]
- ssb (NCTC9239_01052): Helix-destabilizing protein [K03111]
- dnaE1_2 (NCTC9239_01886): DNA polymerase III subunit alpha [K02337; EC 2.7.7.7]
- dnaN (NCTC9239_00002): DNA polymerase III subunit beta [K02338; EC 2.7.7.7]
- dnaX (NCTC9239_00206): DNA polymerase III subunit tau [K02343; EC 2.7.7.7]
- NCTC9239_03278: DNA polymerase III subunit delta [K02340; EC 2.7.7.7]
- holB (NCTC9239_01595): DNA polymerase III subunit delta' [K02341; EC 2.7.7.7]
- polC (NCTC9239_01999): DNA polymerase III polC-type [K02342; EC 2.7.7.7]
- dnaQ (NCTC9239_03295): DNA polymerase III subunit epsilon [K02342; EC 2.7.7.7]
- NCTC9239_01150: DNA polymerase III subunit chi [K02339; EC 2.7.7.7]
- ligA (NCTC9239_01998): DNA ligase [K01972; EC 6.5.1.2]
- dpnM (NCTC9239_00126): Modification methylase DpnIIA [K06223; EC 2.1.1.72]

The pathway described above: Mismatch repair - Brevundimonas vancanneytii
KEGG pathway bvy03430
Class: Genetic Information Processing > Replication and repair
